Phenylalanine, tyrosine and tryptophan biosynthesis in Treponema peruense
Subsystem of 2787628.3 (emmamglass/ProbioticsAndWomensHealth), a genome-scale metabolic model of Treponema peruense. It holds 18 reactions and 19 genes.
The model file names no subsystems; reactions are grouped by the subsystem or pathway that their identifiers have in BiGG, VMH, KEGG or MetaCyc, so a group may be only a fragment of its pathway.
Identifiers like vro:BSZ04_23435 are KEGG genes, often of other species, which seem to stand in for this genome's matching genes.

1. L-Arogenate hydro-lyase (decarboxylating), EC 4.2.1.51, 4.2.1.91
   Pretyrosine + H+ => L-Phenylalanine + H2O + CO2  (cytosol)
   Genes: vro:BSZ04_23435 or pge:LG71_10090 or vbr:A6E01_16510 or psee:FRP1_12395

2. ATP:shikimate 3-phosphotransferase, EC 2.7.1.71
   Shikimate + ATP <=> 3-phosphoshikimate + ADP + H+  (cytosol)
   Genes: tsu:Tresu_2407

3. 3-Phosphoshikimate 1-Carboxyvinyltransferase, EC 2.5.1.19
   Phosphoenolpyruvate + 3-phosphoshikimate => Phosphate + 5-O--1-Carboxyvinyl-3-phosphoshikimate  (cytosol)
   Genes: tsu:Tresu_2109

4. Chorismate Synthase, EC 4.2.3.5
   5-O--1-Carboxyvinyl-3-phosphoshikimate => Chorismate + Phosphate  (cytosol)
   Genes: tsu:Tresu_0390

5. ANS, EC 4.1.3.27
   L-Glutamine + Chorismate => Anthranilate + Pyruvate + L-Glutamate + H+  (cytosol)
   Genes: fsu:Fisuc_0138 or tbe:Trebr_1622

6. ANPRT, EC 2.4.2.18
   Anthranilate + PRPP => PPi + H+ + N-5-phosphoribosyl-anthranilate  (cytosol)
   Genes: fsu:Fisuc_0138

7. Pra Isomerase, EC 5.3.1.24
   N-5-phosphoribosyl-anthranilate <=> 1-(2-carboxyphenylamino)-1-deoxyribulose 5-phosphate  (cytosol)
   Genes: sper:EW093_15730

8. 1-(2-Carboxyphenylamino)-1-deoxy-D-ribulose-5-phosphate, EC 4.1.1.48
   1-(2-carboxyphenylamino)-1-deoxyribulose 5-phosphate + H+ => H2O + CO2 + Indoleglycerol phosphate  (cytosol)
   Genes: sper:EW093_15730

9. (1S,2R)-1-C-(Indol-3-Yl)Glycerol 3-Phosphate D-Glyceraldehyde-3-Phosphate-Lyase, EC 4.1.2.8, 4.2.1.20
   Indoleglycerol phosphate <=> indol + Glyceraldehyde3-phosphate  (cytosol)
   Genes: fsu:Fisuc_0179 or tbe:Trebr_1626

10. L-Serine hydro-lyase (adding indoleglycerol-phosphate), EC 4.2.1.122, 4.2.1.20
   L-Serine + indol => L-Tryptophan + H2O  (cytosol)
   Genes: fsu:Fisuc_0179 or tbe:Trebr_1626

11. Chorismate Pyruvate-Lyase (Amino-Accepting; Anthranilate-Forming), EC 4.1.3.27
   NH3 + Chorismate => H2O + Pyruvate + H+ + Anthranilate  (cytosol)
   Genes: fsu:Fisuc_0138 or tbe:Trebr_1622

12. Chorismate Mutase, EC 5.4.99.5
   Chorismate => Prephenate  (cytosol)
   Genes: tsu:Tresu_1220

13. Prephenate Dehydratase, EC 4.2.1.51, 4.2.1.91
   Prephenate + H+ => Phenylpyruvate + H2O + CO2  (cytosol)
   Genes: vro:BSZ04_23435 or pge:LG71_10090 or vbr:A6E01_16510 or psee:FRP1_12395

14. Prephenate Dehydrogenase, EC 1.3.1.12
   NAD + Prephenate => NADH + CO2 + p-hydroxyphenylpyruvate  (cytosol)
   Genes: tsu:Tresu_1853

15. Dahpsyn-Rxn.N, EC 2.5.1.54, 4.1.2.15
   H2O + Phosphoenolpyruvate + D-Erythrose4-phosphate => DAHP + Phosphate  (cytosol)
   Genes: tsu:Tresu_0382 or tsu:Tresu_1854

16. 3-Dehydroquinate-Synthase-Rxn.D, EC 4.2.3.4
   DAHP => 5-Dehydroquinate + Phosphate  (cytosol)
   Genes: tsu:Tresu_1862

17. 3-DEHYDROQUINATE-DEHYDRATASE-RXN, EC 4.2.1.10
   5-Dehydroquinate <=> 3-Dehydroshikimate + H2O  (cytosol)
   Genes: tsu:Tresu_2533

18. Shikimate 5-Dehydrogenase, EC 1.1.1.25, 1.1.1.282
   NADP + Shikimate <=> NADPH + H+ + 3-Dehydroshikimate  (cytosol)
   Genes: tsu:Tresu_2533 or ptp:RCA23_c30470